Transport, Outer Membrane in Anaerobium acetethylicum GluBS11
Subsystem of EMBL GEMs Anaerobium acetethylicum GluBS11, a genome-scale metabolic model of Anaerobium acetethylicum GluBS11. It holds 8 reactions and 2 genes.
The model file names no subsystems; reactions are grouped by the subsystem or pathway that their identifiers have in BiGG, VMH, KEGG or MetaCyc, so a group may be only a fragment of its pathway.

reaction | equation | compartment | EC | gene rule | PMID
4HBZtex: 4-Hydroxybenzoate transport (extracellular) | 4-Hydroxybenzoate [extracellular space] ⇌ 4-Hydroxybenzoate [periplasm] | several | - | WP_091230688.1 | -
ASO4tex: Arsenate transporter (extracellular to periplasm) | Arsenate [extracellular space] ⇌ Arsenate [periplasm] | several | - | WP_091230688.1 | -
BZtex: Benzoate transport via diffusion (extracellular to periplasm) | Benzoate [extracellular space] ⇌ Benzoate [periplasm] | several | - | WP_091230688.1 | -
GUAtex: Guanine transport via diffusion (extracellular to periplasm) | Guanine [extracellular space] ⇌ Guanine [periplasm] | several | - | WP_091230688.1 | -
HPAtex: 4-hydroxyphenylacetate transport via diffusion (extracellular to periplasm) | 4-Hydroxyphenylacetate [extracellular space] ⇌ 4-Hydroxyphenylacetate [periplasm] | several | - | WP_091235546.1 | -
OXFOtex: Oxalate:Formate antiporter (extracellular to periplasm) | Oxalate [extracellular space] ⇌ Oxalate [periplasm] | several | - | WP_091230688.1 | -
PHEMEtiex: Protoheme transport irreversible out via diffusion (periplasm to extracellular) | Protoheme [periplasm] → Protoheme [extracellular space] | several | - | - | -
TOLtex: Toluene  outer membrane porin transport | Toluene [extracellular space] ⇌ Toluene [periplasm] | several | - | WP_091230688.1 | -